Pathway: Cationic antimicrobial peptide (CAMP) resistance - Paenibacillus dendritiformis
KEGG pathway pdy01503
Organism: Paenibacillus dendritiformis (Prokaryotes > Bacteria > Bacilli > Paenibacillus)
Genes are placed on KEGG's reference pathway by orthology. The organism may not use every step.
Only part of this genome's gene assignments is listed here.
Class: Human Diseases > Drug resistance: antimicrobial

[Genes]
  QJQ58_01975: N-acetylmuramoyl-L-alanine amidase [K01448; EC 3.5.1.28]
  cwlD (QJQ58_25805): N-acetylmuramoyl-L-alanine amidase CwlD [K01448; EC 3.5.1.28]
  QJQ58_06730: flippase-like domain-containing protein [K14205; EC 2.3.2.3]
  QJQ58_05515: efflux RND transporter permease subunit [K18138]
